MapMan bin: Protein modification > lipidation > glycophosphatidylinositol (GPI) anchor addition > GPI pre-assembly > GPI N-acetylglucosamine transferase complex > component PIG-H
Species: Brachypodium distachyon
Database: MapMan bin assignment (PLAZA 5.0)
Identifier: 18.3.4.1.1.3
Parent bin: Protein modification > lipidation > glycophosphatidylinositol (GPI) anchor addition > GPI pre-assembly > GPI N-acetylglucosamine transferase complex

Genes assigned to this bin (2):
- Bradi2g34531
- LOC100834107 (uncharacterized LOC100834107)
